MapMan bin: Protein homeostasis > proteolysis > metallopeptidase activities > M10-class metalloprotease (Matrixin)
Species: Lolium perenne
Database: MapMan bin assignment (PLAZA 5.0)
Identifier: 19.4.5.3
Parent bin: Protein homeostasis > proteolysis > metallopeptidase activities

Genes assigned to this bin (4):
- V3.Lp_chr1_0G11028
- V3.Lp_chr4_0G29104
- V3.Lp_chr6_0G15702
- V3.Lp_chr7_0.1G2476
